Glycogen biosynthesis in Dyadobacter sediminis

Class: Glycan biosynthesis. Proteins placed by automatic annotation (unreviewed entries).

Other members. Genes: glgB (FEM55_11695, A0A5R9KFH9), glgB (FEM55_02860, A0A5R9KIQ2)
